Organism: Pedobacter puniceus. Proteins placed by automatic annotation (unreviewed entries).

Sub-pathway: L-threonine from L-aspartate
Step 1 of 5: aspartate kinase (EC 2.7.2.4). Genes: GJJ64_04775 (A0A7K0FML7), GJJ64_16245 (A0A7K0FUC9)
  L-aspartate + ATP = 4-phospho-L-aspartate + ADP [RHEA:23776]
Step 1 of 5: aspartate kinase (EC 2.7.2.4); homoserine dehydrogenase (EC 1.1.1.3). Genes: thrA (GJJ64_08750, A0A7K0FMX6)
  L-aspartate + ATP = 4-phospho-L-aspartate + ADP [RHEA:23776]
  L-homoserine + NAD(+) = L-aspartate 4-semialdehyde + NADH + H(+) [RHEA:15757]
  L-homoserine + NADP(+) = L-aspartate 4-semialdehyde + NADPH + H(+) [RHEA:15761]
Step 2 of 5: aspartate-semialdehyde dehydrogenase (EC 1.2.1.11). Genes: asd (GJJ64_12165, A0A7K0FPQ7)
  L-aspartate 4-semialdehyde + phosphate + NADP(+) = 4-phospho-L-aspartate + NADPH + H(+) [RHEA:24284]
Step 4 of 5: homoserine kinase (EC 2.7.1.39). Genes: thrB (GJJ64_08745, A0A7K0FN88)
  L-homoserine + ATP = O-phospho-L-homoserine + ADP + H(+) [RHEA:13985]
Step 5 of 5: threonine synthase (EC 4.2.3.1). Genes: thrC (GJJ64_08740, A0A7K0FNR1)
  O-phospho-L-homoserine + H2O = L-threonine + phosphate [RHEA:10840]

Pathway: L-threonine biosynthesis (amino-acid biosynthesis) in Pedobacter puniceus.
